EMBL GEMs Acidiferrobacter thiooxydans ZJ: Reactions with no subsystem
Organism: Acidiferrobacter thiooxydans ZJ
16 reactions and 12 genes.

1. L-alanine dehydrogenase, EC 1.4.1.1
   H+ + NADH + Ammonium + Pyruvate -> L-Alanine + H2O + NAD+  (cytosol)
   Genes: WP_065971135.1

2. Biomass reaction
   0.000215957 10-Formyltetrahydrofolate + 0.497466 L-Alanine + 0.000215957 S-Adenosyl-L-methionine + 0.286451 L-Arginine + 0.233442 L-Asparagine + 0.233442 L-Aspartate + 52.4155 ATP + 0.00504062 Calcium + 0.00504062 Chloride + 0.000557809 CoA + 9.68419e-05 Co2+ + 0.129292 CTP + 0.000686609 Cu2+ + 0.0886878 L-Cysteine + 0.0253397 DATP + 0.0261638 DCTP + 0.0261638 DGTP + 0.0253397 DTTP + 0.000215957 FAD + 0.00650293 Fe2+ + 0.00756142 Fe3+ + 0.254849 L-Glutamine + 0.254849 L-Glutamate + 0.59329 Glycine + 0.208303 GTP + 47.0666 H2O + 0.0917461 L-Histidine + 0.281354 L-Isoleucine + 0.189029 Potassium + 0.436303 L-Leucine + 0.332324 L-Lysine + 0.148832 L-Methionine + 0.00840103 Magnesium + 0.000215957 5,10-Methylenetetrahydrofolate + 0.000669178 Mn2+ + 9.68419e-05 Menaquinol 8 + 0.00177318 NAD+ + 0.000432883 NADP+ + 0.179414 L-Phenylalanine + 0.214074 L-Proline + 0.000215957 Pyridoxal 5'-phosphate + 0.000215957 Riboflavin + 0.208977 L-Serine + 0.004201 Sulfate + 0.000215957 5,6,7,8-Tetrahydrofolate + 0.000215957 Thiamine diphosphate + 0.245675 L-Threonine + 0.0550478 L-Tryptophan + 0.133541 L-Tyrosine + 0.0968419 Undecaprenyl-diphospho-N-acetylmuramoyl-(N-acetylglucosamine)-L-ala-D-glu-meso-2,6-diaminopimeloyl-D-ala-D-ala + 0.139553 UTP + 0.409798 L-Valine + 0.000330231 Zinc -> 52.2462 ADP + 52.2462 H+ + 52.242 Phosphate + 0.749462 Diphosphate  (cytosol)

3. Arsenate reductase (thioredoxin), EC 1.20.4.4
   Arsenate + Reduced thioredoxin -> Arsenite + H2O + Oxidized thioredoxin  (cytosol)
   Genes: WP_083996208.1

4. CYSS2, EC 2.5.1.47
   O-Acetyl-L-serine + Thiosulfate -> Acetate + S-Sulfo-L-cysteine  (cytosol)
   Genes: WP_065969630.1

5. SCYSSL
   2 Reduced glutathione + S-Sulfo-L-cysteine <-> L-Cysteine + Oxidized glutathione + H+ + Sulfite  (cytosol)

6. Flavodoxin reductase (NADPH), EC 1.19.1.1, 1.19.1.
   H+ + NADPH + Flavodoxin (oxidized) - obsolete -> NADP+ + Flavodoxin (reduced) - obsolete  (cytosol)
   Genes: (WP_083995618.1 and WP_083995761.1) or (WP_083995761.1 and WP_083996139.1)

7. Ferredoxin : nadp reductase
   H+ + NADH + 2 NADP+ + Ferredoxin (reduced form 4:2) -> NAD+ + 2 NADPH + Ferredoxin (oxidized form 4:2)  (cytosol)
   Genes: WP_083995902.1

8. Glutaredoxin reductase, EC 1.8.4.2
   Glutaredoxin (oxidized) + 2 Reduced glutathione -> Glutaredoxin (reduced) + Oxidized glutathione  (cytosol)
   Genes: WP_065969071.1 or WP_065969143.1

9. Glutathione peroxidase
   Oxidized glutathione + 2 H2O <-> 2 Reduced glutathione + Hydrogen peroxide  (extracellular space)
   Genes: WP_065969197.1

10. Acetohydroxy acid isomeroreductase, EC 1.1.1.86
   (S)-2-Acetolactate + H+ + NADPH -> (R)-2,3-Dihydroxy-3-methylbutanoate + NADP+  (cytosol)
   Genes: WP_065968770.1

11. 3-ketoacyl-CoA thiolase, EC 2.3.1.9
   3-Oxohexanoyl-CoA + CoA -> Acetyl-CoA + Butanoyl-CoA  (cytosol)
   Genes: WP_065971524.1

12. 3-ketoacyl-CoA thiolase, EC 2.3.1.9
   3-Oxooctanoyl-CoA + CoA -> Acetyl-CoA + Hexanoyl-CoA (n-C6:0CoA)  (cytosol)
   Genes: WP_065971524.1

13. 3-ketoacyl-CoA thiolase, EC 2.3.1.9
   3-Oxodecanoyl-CoA + CoA -> Acetyl-CoA + Octanoyl-CoA (n-C8:0CoA)  (cytosol)
   Genes: WP_065971524.1

14. 3-ketoacyl-CoA thiolase, EC 2.3.1.9
   3-Oxododecanoyl-CoA + CoA -> Acetyl-CoA + Decanoyl-CoA (n-C10:0CoA)  (cytosol)
   Genes: WP_065971524.1

15. 3-ketoacyl-CoA thiolase, EC 2.3.1.9
   3-Oxotetradecanoyl-CoA + CoA -> Acetyl-CoA + Dodecanoyl-CoA (n-C12:0CoA)  (cytosol)
   Genes: WP_065971524.1

16. 3-ketoacyl-CoA thiolase, EC 2.3.1.9
   3-Oxohexadecanoyl-CoA + CoA -> Acetyl-CoA + Tetradecanoyl-CoA (n-C14:0CoA)  (cytosol)
   Genes: WP_065971524.1

Genes: WP_065971135.1, WP_083996208.1, WP_065969630.1, WP_083995618.1, WP_083995761.1, WP_083996139.1, WP_083995902.1, WP_065969071.1, WP_065969143.1, WP_065969197.1, WP_065968770.1, WP_065971524.1